D-Glutamine and D-glutamate metabolism in Lentilactobacillus otakiensis DSM 19908 = JCM 15040
Subsystem of Lactobacillus otakiensis DSM 19908 = JCM 15040 (Tjmoutinho/Lactobacillus), a genome-scale metabolic model of Lentilactobacillus otakiensis DSM 19908 = JCM 15040. It holds 3 reactions and 3 genes.
The model file names no subsystems; reactions are grouped by the subsystem or pathway that their identifiers have in BiGG, VMH, KEGG or MetaCyc, so a group may be only a fragment of its pathway.

1. glutamate racemase (rxn00193_c), EC 5.1.1.3
   L-Glutamate ⇌ D-Glutamate  (cytosol)
   Genes: 1423780_._3_._peg_._770 or 1423780_._3_._peg_._1439

2. UDP-N-acetylmuramoyl-L-alanine:D-glutamate ligase(ADP-forming) (rxn02008_c), EC 6.3.2.9
   ATP + D-Glutamate + UDP-N-acetylmuramoyl-L-alanine → ADP + Phosphate + H+ + UDP-N-acetylmuramoyl-L-alanyl-D-glutamate  (cytosol)
   Genes: 1423780_._3_._peg_._2750

3. UDP-N-acetylmuramate:L-alanine ligase (ADP-forming) (rxn02286_c), EC 6.3.2.8
   ATP + L-Alanine + UDP-MurNAc → ADP + Phosphate + H+ + UDP-N-acetylmuramoyl-L-alanine  (cytosol)